Organism: Henriciella algicola. Proteins placed by automatic annotation (unreviewed entries).

Sub-pathway: L-homocysteine from O-succinyl-L-homoserine
Step 1 of 1. Genes: metZ (D1222_07875, A0A399RPJ2)
  O-succinyl-L-homoserine + hydrogen sulfide = L-homocysteine + succinate [RHEA:27826]

Sub-pathway: L-homoserine from L-aspartate
Step 1 of 3: aspartate kinase (EC 2.7.2.4). Genes: D1222_13275 (A0A399RD08)
  L-aspartate + ATP = 4-phospho-L-aspartate + ADP [RHEA:23776]
Step 2 of 3: aspartate-semialdehyde dehydrogenase (EC 1.2.1.11). Genes: asd (D1222_06415, A0A399RJI1)
  L-aspartate 4-semialdehyde + phosphate + NADP(+) = 4-phospho-L-aspartate + NADPH + H(+) [RHEA:24284]

Sub-pathway: L-methionine from L-homocysteine (MetH route)
Step 1 of 1: methionine synthase (EC 2.1.1.13). Genes: D1222_03900 (A0A399RI97)
  (6S)-5-methyl-5,6,7,8-tetrahydrofolate + L-homocysteine = (6S)-5,6,7,8-tetrahydrofolate + L-methionine [RHEA:11172]

Sub-pathway: O-acetyl-L-homoserine from L-homoserine
Step 1 of 1: homoserine O-acetyltransferase (EC 2.3.1.31). Genes: metXA (D1222_04335, A0A399RLA1)
  L-homoserine + acetyl-CoA = O-acetyl-L-homoserine + CoA [RHEA:13701]

Not placed at a step:
Other members. Genes: D1222_10895 (A0A399RGA7)

Pathway: L-methionine biosynthesis via de novo pathway (amino-acid biosynthesis) in Henriciella algicola.
